Organism: Colletotrichum tanaceti. Proteins placed by automatic annotation (unreviewed entries).

Sub-pathway: S-adenosyl-L-methionine from L-methionine
Step 1 of 1: methionine adenosyltransferase (EC 2.5.1.6). Genes: eth-1 (CTA1_12640, A0A4U6XIE7)
  L-methionine + ATP + H2O = S-adenosyl-L-methionine + phosphate + diphosphate [RHEA:21080]

Not placed at a step:
Other members. Genes: MAT2B (CTA1_7774, A0A4V6DI02)

Pathway: S-adenosyl-L-methionine biosynthesis (amino-acid biosynthesis) in Colletotrichum tanaceti.
